Type VII secretion system in Gracilibacillus salitolerans SCU50

Genome GCF_009650095.1 (Bacilli); 1 of 11 orthologous groups present.

- EccE, Type VII secretion system protein EccE (COG6050): GI584_RS05055 (WP_100361712.1, 119 aa)
Not found in this genome: EccA (COG1223), EccB (COG6049), EccC (COG6062), EspE (COG6052), EspF (COG6053), EspG (COG6054), EspH (COG6055), EspJ (COG6056), EspK (COG6057), EssA (COG6051)
